MapMan bin: Nutrient uptake > metal homeostasis > iron > chelation-based strategy uptake > phytosiderophore biosynthesis
Species: Lupinus albus
Database: MapMan bin assignment (PLAZA 5.0)
Identifier: 25.4.2.2.1
Parent bin: Nutrient uptake > metal homeostasis > iron > chelation-based strategy uptake
Child terms with annotated genes: Nutrient uptake > metal homeostasis > iron > chelation-based strategy uptake > phytosiderophore biosynthesis > nicotianamine synthase (8)

Nutrient uptake > metal homeostasis > iron > chelation-based strategy uptake > phytosiderophore biosynthesis > nicotianamine synthase (8):
- Lalb_Chr15g0077671
- Lalb_Chr21g0317421
- Lalb_Chr04g0260431
- Lalb_Chr21g0317401
- Lalb_Chr18g0058751
- Lalb_Chr21g0317391
- Lalb_Chr21g0317411
- Lalb_Chr21g0310301
